Organism: Cytobacillus solani. Proteins placed by automatic annotation (unreviewed entries).

Sub-pathway: isopentenyl diphosphate from 1-deoxy-D-xylulose 5-phosphate
Step 1 of 6: 1-deoxy-D-xylulose-5-phosphate reductoisomerase (EC 1.1.1.267). Genes: dxr (AN957_11505, A0A0Q3VGF8)
  2-C-methyl-D-erythritol 4-phosphate + NADP(+) = 1-deoxy-D-xylulose 5-phosphate + NADPH + H(+) [RHEA:13717]
Step 2 of 6: 2-C-methyl-D-erythritol 4-phosphate cytidylyltransferase (EC 2.7.7.60). Genes: ispD (AN957_00345, A0A0Q3RCL8)
  2-C-methyl-D-erythritol 4-phosphate + CTP + H(+) = 4-CDP-2-C-methyl-D-erythritol + diphosphate [RHEA:13429]
Step 3 of 6: 4-(cytidine 5'-diphospho)-2-C-methyl-D-erythritol kinase (EC 2.7.1.148). Genes: ipk (AN957_00120, A0A0Q3RAY0)
  4-CDP-2-C-methyl-D-erythritol + ATP = 4-CDP-2-C-methyl-D-erythritol 2-phosphate + ADP + H(+) [RHEA:18437]
Step 4 of 6: 2-C-methyl-D-erythritol 2,4-cyclodiphosphate synthase (EC 4.6.1.12). Genes: ispF (AN957_00350, A0A0Q3VRB1)
  4-CDP-2-C-methyl-D-erythritol 2-phosphate = 2-C-methyl-D-erythritol 2,4-cyclic diphosphate + CMP [RHEA:23864]
Step 5 of 6: (E)-4-hydroxy-3-methylbut-2-enyl-diphosphate synthase (flavodoxin) (EC 1.17.7.3). Genes: ispG (AN957_19420, A0A0Q3VJ49)
  (2E)-4-hydroxy-3-methylbut-2-enyl diphosphate + oxidized [flavodoxin] + H2O + 2 H(+) = 2-C-methyl-D-erythritol 2,4-cyclic diphosphate + reduced [flavodoxin] [RHEA:43604]
Step 6 of 6: 4-hydroxy-3-methylbut-2-enyl diphosphate reductase (EC 1.17.7.4). Genes: ispH (AN957_19470, A0A0Q3VHL2)
  isopentenyl diphosphate + 2 oxidized [2Fe-2S]-[ferredoxin] + H2O = (2E)-4-hydroxy-3-methylbut-2-enyl diphosphate + 2 reduced [2Fe-2S]-[ferredoxin] + 2 H(+) [RHEA:24488]
  dimethylallyl diphosphate + 2 oxidized [2Fe-2S]-[ferredoxin] + H2O = (2E)-4-hydroxy-3-methylbut-2-enyl diphosphate + 2 reduced [2Fe-2S]-[ferredoxin] + 2 H(+) [RHEA:24825]

Pathway: isopentenyl diphosphate biosynthesis via DXP pathway (isoprenoid biosynthesis) in Cytobacillus solani.
